Purine salvage in Zobellia galactanivorans DsiJT

Genome GCF_000973105.1 (Bacteroidota); 3 of 5 orthologous groups present.

- XapA, Purine nucleoside phosphorylase (COG0005; EC 2.4.2.1): ZOBGAL_RS05685 (WP_013992569.1, 271 aa)
- Apt, Adenine/guanine phosphoribosyltransferases (COG0503; EC 2.4.2.7): ZOBGAL_RS13210 (WP_013994131.1, 170 aa)
- HptA, Hypoxanthine-guanine phosphoribosyltransferase (COG0634; EC 2.4.2.8): ZOBGAL_RS23050 (WP_013993825.1, 368 aa)
Not found in this genome: DeoD (COG0813), Hpt1 (COG2236)
